# Fatty acid degradation - Halopseudomonas pelagia
KEGG pathway hpeg00071
Organism: Halopseudomonas pelagia (Prokaryotes > Bacteria > other Gammaproteobacteria > Halopseudomonas)
The steps and any description are KEGG's general ones. This genome's genes are matched to them by orthology.
Class: Metabolism > Lipid metabolism

beta-Oxidation (module M00087, complete in this genome):
1) Palmitoyl-CoA => trans-Hexadec-2-enoyl-CoA. Palmitoyl-CoA + FAD <=> trans-Hexadec-2-enoyl-CoA + FADH2 (R01279, EC 1.3.8.7, 1.3.8.8, 1.3.99.-). Catalysed by acyl-CoA dehydrogenase: EAO82_15965, EAO82_09310, EAO82_13365; long-chain-acyl-CoA dehydrogenase: EAO82_09320, EAO82_11845; acyl-CoA dehydrogenase: EAO82_10490.
2) trans-Hexadec-2-enoyl-CoA <=> (S)-3-Hydroxyhexadecanoyl-CoA. (S)-3-Hydroxyhexadecanoyl-CoA <=> trans-Hexadec-2-enoyl-CoA + H2O (R04738, EC 4.2.1.17). Catalysed by 3-hydroxyacyl-CoA dehydrogenase / enoyl-CoA hydratase / 3-hydroxybutyryl-CoA epimerase: EAO82_08340, EAO82_04795; 3-hydroxyacyl-CoA dehydrogenase / enoyl-CoA hydratase / 3-hydroxybutyryl-CoA epimerase / enoyl-CoA isomerase: fadB (EAO82_14185).
3) (S)-3-Hydroxyhexadecanoyl-CoA <=> 3-Oxopalmitoyl-CoA. (S)-3-Hydroxyhexadecanoyl-CoA + NAD+ <=> 3-Oxopalmitoyl-CoA + NADH + H+ (R04737, EC 1.1.1.35). Catalysed by 3-hydroxyacyl-CoA dehydrogenase / enoyl-CoA hydratase / 3-hydroxybutyryl-CoA epimerase: EAO82_08340, EAO82_04795; 3-hydroxyacyl-CoA dehydrogenase / enoyl-CoA hydratase / 3-hydroxybutyryl-CoA epimerase / enoyl-CoA isomerase: fadB; 3-hydroxyacyl-CoA dehydrogenase: EAO82_02700.
4) 3-Oxopalmitoyl-CoA <=> Tetradecanoyl-CoA + Acetyl-CoA. Tetradecanoyl-CoA + Acetyl-CoA <=> CoA + 3-Oxopalmitoyl-CoA (R03991, EC 2.3.1.16). Catalysed by acetyl-CoA acyltransferase: fadA (EAO82_14180), EAO82_08010, EAO82_09280.
5) Tetradecanoyl-CoA => trans-Tetradec-2-enoyl-CoA. Tetradecanoyl-CoA + FAD <=> trans-Tetradec-2-enoyl-CoA + FADH2 (R03990, EC 1.3.8.7, 1.3.8.8, 1.3.99.-). Catalysed by acyl-CoA dehydrogenase: EAO82_15965, EAO82_09310, EAO82_13365; long-chain-acyl-CoA dehydrogenase: EAO82_09320, EAO82_11845; acyl-CoA dehydrogenase: EAO82_10490.
6) trans-Tetradec-2-enoyl-CoA <=> (S)-3-Hydroxytetradecanoyl-CoA. (S)-3-Hydroxytetradecanoyl-CoA <=> trans-Tetradec-2-enoyl-CoA + H2O (R04740, EC 4.2.1.17). Catalysed by 3-hydroxyacyl-CoA dehydrogenase / enoyl-CoA hydratase / 3-hydroxybutyryl-CoA epimerase: EAO82_08340, EAO82_04795; 3-hydroxyacyl-CoA dehydrogenase / enoyl-CoA hydratase / 3-hydroxybutyryl-CoA epimerase / enoyl-CoA isomerase: fadB.
7) (S)-3-Hydroxytetradecanoyl-CoA <=> 3-Oxotetradecanoyl-CoA. (S)-3-Hydroxytetradecanoyl-CoA + NAD+ <=> 3-Oxotetradecanoyl-CoA + NADH (R04739, EC 1.1.1.35). Catalysed by 3-hydroxyacyl-CoA dehydrogenase / enoyl-CoA hydratase / 3-hydroxybutyryl-CoA epimerase: EAO82_08340, EAO82_04795; 3-hydroxyacyl-CoA dehydrogenase / enoyl-CoA hydratase / 3-hydroxybutyryl-CoA epimerase / enoyl-CoA isomerase: fadB; 3-hydroxyacyl-CoA dehydrogenase: EAO82_02700.
8) 3-Oxotetradecanoyl-CoA <=> Lauroyl-CoA + Acetyl-CoA. Lauroyl-CoA + Acetyl-CoA <=> CoA + 3-Oxotetradecanoyl-CoA (R03858, EC 2.3.1.16). Catalysed by acetyl-CoA acyltransferase: fadA, EAO82_08010, EAO82_09280.
9) Lauroyl-CoA => 2-trans-Dodecenoyl-CoA. Lauroyl-CoA + FAD <=> 2-trans-Dodecenoyl-CoA + FADH2 (R03857, EC 1.3.8.7, 1.3.8.8, 1.3.99.-). Catalysed by acyl-CoA dehydrogenase: EAO82_15965, EAO82_09310, EAO82_13365; long-chain-acyl-CoA dehydrogenase: EAO82_09320, EAO82_11845; acyl-CoA dehydrogenase: EAO82_10490.
10) 2-trans-Dodecenoyl-CoA <=> (S)-3-Hydroxydodecanoyl-CoA. (S)-3-Hydroxydodecanoyl-CoA <=> 2-trans-Dodecenoyl-CoA + H2O (R04170, EC 4.2.1.17). Catalysed by 3-hydroxyacyl-CoA dehydrogenase / enoyl-CoA hydratase / 3-hydroxybutyryl-CoA epimerase: EAO82_08340, EAO82_04795; 3-hydroxyacyl-CoA dehydrogenase / enoyl-CoA hydratase / 3-hydroxybutyryl-CoA epimerase / enoyl-CoA isomerase: fadB.
11) (S)-3-Hydroxydodecanoyl-CoA <=> 3-Oxododecanoyl-CoA. (S)-3-Hydroxydodecanoyl-CoA + NAD+ <=> 3-Oxododecanoyl-CoA + NADH + H+ (R04741, EC 1.1.1.35). Catalysed by 3-hydroxyacyl-CoA dehydrogenase / enoyl-CoA hydratase / 3-hydroxybutyryl-CoA epimerase: EAO82_08340, EAO82_04795; 3-hydroxyacyl-CoA dehydrogenase / enoyl-CoA hydratase / 3-hydroxybutyryl-CoA epimerase / enoyl-CoA isomerase: fadB; 3-hydroxyacyl-CoA dehydrogenase: EAO82_02700.
12) 3-Oxododecanoyl-CoA <=> Decanoyl-CoA + Acetyl-CoA. Decanoyl-CoA + Acetyl-CoA <=> CoA + 3-Oxododecanoyl-CoA (R04742, EC 2.3.1.16). Catalysed by acetyl-CoA acyltransferase: fadA, EAO82_08010, EAO82_09280.
13) Decanoyl-CoA => trans-Dec-2-enoyl-CoA. Decanoyl-CoA + FAD <=> trans-Dec-2-enoyl-CoA + FADH2 (R04754, EC 1.3.8.7, 1.3.8.8, 1.3.99.-). Catalysed by acyl-CoA dehydrogenase: EAO82_15965, EAO82_09310, EAO82_13365; long-chain-acyl-CoA dehydrogenase: EAO82_09320, EAO82_11845; acyl-CoA dehydrogenase: EAO82_10490.
14) trans-Dec-2-enoyl-CoA <=> (S)-Hydroxydecanoyl-CoA. (S)-Hydroxydecanoyl-CoA <=> trans-Dec-2-enoyl-CoA + H2O (R04744, EC 4.2.1.17). Catalysed by 3-hydroxyacyl-CoA dehydrogenase / enoyl-CoA hydratase / 3-hydroxybutyryl-CoA epimerase: EAO82_08340, EAO82_04795; 3-hydroxyacyl-CoA dehydrogenase / enoyl-CoA hydratase / 3-hydroxybutyryl-CoA epimerase / enoyl-CoA isomerase: fadB.
15) (S)-Hydroxydecanoyl-CoA <=> 3-Oxodecanoyl-CoA. (S)-Hydroxydecanoyl-CoA + NAD+ <=> 3-Oxodecanoyl-CoA + NADH + H+ (R04743, EC 1.1.1.35). Catalysed by 3-hydroxyacyl-CoA dehydrogenase: EAO82_02700.
16) 3-Oxodecanoyl-CoA <=> Octanoyl-CoA + Acetyl-CoA. Octanoyl-CoA + Acetyl-CoA <=> CoA + 3-Oxodecanoyl-CoA (R03778, EC 2.3.1.16). Catalysed by acetyl-CoA acyltransferase: fadA, EAO82_08010, EAO82_09280.
17) Octanoyl-CoA => trans-Oct-2-enoyl-CoA. Octanoyl-CoA + FAD <=> trans-Oct-2-enoyl-CoA + FADH2 (R03777, EC 1.3.8.7, 1.3.8.8, 1.3.99.-). Catalysed by acyl-CoA dehydrogenase: EAO82_15965, EAO82_09310, EAO82_13365; long-chain-acyl-CoA dehydrogenase: EAO82_09320, EAO82_11845; acyl-CoA dehydrogenase: EAO82_10490.
18) trans-Oct-2-enoyl-CoA <=> (S)-3-Hydroxyoctanoyl-CoA. (S)-3-Hydroxyoctanoyl-CoA <=> trans-Oct-2-enoyl-CoA + H2O (R04746, EC 4.2.1.17). Catalysed by 3-hydroxyacyl-CoA dehydrogenase / enoyl-CoA hydratase / 3-hydroxybutyryl-CoA epimerase: EAO82_08340, EAO82_04795; 3-hydroxyacyl-CoA dehydrogenase / enoyl-CoA hydratase / 3-hydroxybutyryl-CoA epimerase / enoyl-CoA isomerase: fadB.
19) (S)-3-Hydroxyoctanoyl-CoA <=> 3-Oxooctanoyl-CoA. (S)-3-Hydroxyoctanoyl-CoA + NAD+ <=> 3-Oxooctanoyl-CoA + NADH + H+ (R04745, EC 1.1.1.35). Catalysed by 3-hydroxyacyl-CoA dehydrogenase / enoyl-CoA hydratase / 3-hydroxybutyryl-CoA epimerase: EAO82_08340, EAO82_04795; 3-hydroxyacyl-CoA dehydrogenase / enoyl-CoA hydratase / 3-hydroxybutyryl-CoA epimerase / enoyl-CoA isomerase: fadB; 3-hydroxyacyl-CoA dehydrogenase: EAO82_02700.
20) 3-Oxooctanoyl-CoA <=> Hexanoyl-CoA + Acetyl-CoA. Hexanoyl-CoA + Acetyl-CoA <=> CoA + 3-Oxooctanoyl-CoA (R04747, EC 2.3.1.16). Catalysed by acetyl-CoA acyltransferase: fadA, EAO82_08010, EAO82_09280.
21) Hexanoyl-CoA => trans-Hex-2-enoyl-CoA. Hexanoyl-CoA + FAD <=> trans-Hex-2-enoyl-CoA + FADH2 (R04751, EC 1.3.8.7, 1.3.8.8, 1.3.99.-). Catalysed by acyl-CoA dehydrogenase: EAO82_15965, EAO82_09310, EAO82_13365; long-chain-acyl-CoA dehydrogenase: EAO82_09320, EAO82_11845; acyl-CoA dehydrogenase: EAO82_10490.
22) trans-Hex-2-enoyl-CoA <=> (S)-Hydroxyhexanoyl-CoA. (S)-Hydroxyhexanoyl-CoA <=> trans-Hex-2-enoyl-CoA + H2O (R04749, EC 4.2.1.17). Catalysed by 3-hydroxyacyl-CoA dehydrogenase / enoyl-CoA hydratase / 3-hydroxybutyryl-CoA epimerase: EAO82_08340, EAO82_04795; 3-hydroxyacyl-CoA dehydrogenase / enoyl-CoA hydratase / 3-hydroxybutyryl-CoA epimerase / enoyl-CoA isomerase: fadB.
23) (S)-Hydroxyhexanoyl-CoA <=> 3-Oxohexanoyl-CoA. (S)-Hydroxyhexanoyl-CoA + NAD+ <=> 3-Oxohexanoyl-CoA + NADH + H+ (R04748, EC 1.1.1.35). Catalysed by 3-hydroxyacyl-CoA dehydrogenase / enoyl-CoA hydratase / 3-hydroxybutyryl-CoA epimerase: EAO82_08340, EAO82_04795; 3-hydroxyacyl-CoA dehydrogenase / enoyl-CoA hydratase / 3-hydroxybutyryl-CoA epimerase / enoyl-CoA isomerase: fadB; 3-hydroxyacyl-CoA dehydrogenase: EAO82_02700.
24) 3-Oxohexanoyl-CoA <=> Butanoyl-CoA + Acetyl-CoA. Acetyl-CoA + Butanoyl-CoA <=> CoA + 3-Oxohexanoyl-CoA (R01177, EC 2.3.1.16, 2.3.1.9). Catalysed by acetyl-CoA C-acetyltransferase: EAO82_16000, EAO82_18655, EAO82_08335, EAO82_08930, EAO82_04800, EAO82_04830; acetyl-CoA acyltransferase: fadA, EAO82_08010, EAO82_09280.
25) Butanoyl-CoA => Crotonoyl-CoA. Butanoyl-CoA + FAD <=> FADH2 + Crotonoyl-CoA (R01175, EC 1.3.8.7, 1.3.99.-). Catalysed by acyl-CoA dehydrogenase: EAO82_15965, EAO82_09310, EAO82_13365; acyl-CoA dehydrogenase: EAO82_10490.
26) Crotonoyl-CoA <=> (S)-3-Hydroxybutanoyl-CoA. (S)-3-Hydroxybutanoyl-CoA <=> Crotonoyl-CoA + H2O (R03026, EC 4.2.1.17). Catalysed by 3-hydroxyacyl-CoA dehydrogenase / enoyl-CoA hydratase / 3-hydroxybutyryl-CoA epimerase: EAO82_08340, EAO82_04795; 3-hydroxyacyl-CoA dehydrogenase / enoyl-CoA hydratase / 3-hydroxybutyryl-CoA epimerase / enoyl-CoA isomerase: fadB.
27) (S)-3-Hydroxybutanoyl-CoA <=> Acetoacetyl-CoA. (S)-3-Hydroxybutanoyl-CoA + NAD+ <=> Acetoacetyl-CoA + NADH + H+ (R01975, EC 1.1.1.35). Catalysed by 3-hydroxyacyl-CoA dehydrogenase / enoyl-CoA hydratase / 3-hydroxybutyryl-CoA epimerase: EAO82_08340, EAO82_04795; 3-hydroxyacyl-CoA dehydrogenase / enoyl-CoA hydratase / 3-hydroxybutyryl-CoA epimerase / enoyl-CoA isomerase: fadB; 3-hydroxyacyl-CoA dehydrogenase: EAO82_02700.
28) Acetoacetyl-CoA <=> Acetyl-CoA. 2 Acetyl-CoA <=> CoA + Acetoacetyl-CoA (R00238, EC 2.3.1.16, 2.3.1.9). Catalysed by acetyl-CoA C-acetyltransferase: EAO82_16000, EAO82_18655, EAO82_08335, EAO82_08930, EAO82_04800, EAO82_04830; acetyl-CoA acyltransferase: fadA, EAO82_08010, EAO82_09280.

Further reactions:
  Hexadecanoic acid <=> Palmitoyl-CoA. ATP + Hexadecanoic acid + CoA <=> AMP + Palmitoyl-CoA + Diphosphate (R01280, EC 6.2.1.3). Catalysed by long-chain-fatty-acid---CoA ligase: EAO82_20180, EAO82_20875, EAO82_11395, EAO82_11770, EAO82_11775, EAO82_02710, EAO82_03805.
  (S)-3-Hydroxybutanoyl-CoA <=> (R)-3-Hydroxybutanoyl-CoA (R03276, EC 5.1.2.3). Catalysed by 3-hydroxyacyl-CoA dehydrogenase / enoyl-CoA hydratase / 3-hydroxybutyryl-CoA epimerase: EAO82_08340, EAO82_04795; 3-hydroxyacyl-CoA dehydrogenase / enoyl-CoA hydratase / 3-hydroxybutyryl-CoA epimerase / enoyl-CoA isomerase: fadB.
  Glutaryl-CoA => Crotonoyl-CoA. Glutaryl-CoA + FAD <=> FADH2 + Crotonoyl-CoA + CO2 (R02487, EC 1.3.8.6). Catalysed by glutaryl-CoA dehydrogenase: EAO82_19510.
  cis,cis-3,6-Dodecadienoyl-CoA <=> trans,cis-Lauro-2,6-dienoyl-CoA (R04756, EC 5.3.3.8). Catalysed by 3-hydroxyacyl-CoA dehydrogenase / enoyl-CoA hydratase / 3-hydroxybutyryl-CoA epimerase / enoyl-CoA isomerase: fadB.
  Primary alcohol <=> Aldehyde. Primary alcohol + NAD+ <=> Aldehyde + NADH + H+ (R00623, EC 1.1.1.1). Catalysed by S-(hydroxymethyl)glutathione dehydrogenase / alcohol dehydrogenase: EAO82_16525, EAO82_04310.
  Aldehyde <=> Fatty acid. Aldehyde + NAD+ + H2O <=> Fatty acid + NADH + H+ (R00631, EC 1.2.1.3). Catalysed by aldehyde dehydrogenase (NAD+): EAO82_09170, EAO82_13165, EAO82_00345.
  Fatty acid => omega-Hydroxy fatty acid. Fatty acid + Oxygen + 2 Reduced rubredoxin + 2 H+ <=> omega-Hydroxy fatty acid + 2 Oxidized rubredoxin + H2O (R01347, EC 1.14.15.3). Catalysed by alkane 1-monooxygenase: EAO82_19385, EAO82_00355.
  Oxidized rubredoxin => Reduced rubredoxin. 2 Reduced rubredoxin + NAD+ + H+ <=> 2 Oxidized rubredoxin + NADH (R02000, EC 1.18.1.1, 1.18.1.3). Catalysed by 3-phenylpropionate/trans-cinnamate dioxygenase ferredoxin reductase component: EAO82_09135; rubredoxin---NAD+ reductase: EAO82_02465; rubredoxin---NAD+ reductase: EAO82_00380.
  Reduced rubredoxin + Alkane => Primary alcohol + Oxidized rubredoxin. Alkane + 2 Reduced rubredoxin + Oxygen + 2 H+ <=> 2 Oxidized rubredoxin + Primary alcohol + H2O (R02281, EC 1.14.15.3). Catalysed by alkane 1-monooxygenase: EAO82_19385, EAO82_00355.

Modules complete in this genome:
  beta-Oxidation, acyl-CoA synthesis (M00086)
  beta-Oxidation (M00087)
